Serine biosynthesis in Glycocaulis alkaliphilus 6B-8

Genome GCF_004000605.1 (Alphaproteobacteria); 4 of 4 orthologous groups present.

- SerA, Phosphoglycerate dehydrogenase (COG0111; EC 1.1.1.95): X907_RS11655 (WP_127568192.1, 410 aa)
  (2R)-3-phosphoglycerate + NAD(+) = 3-phosphooxypyruvate + NADH + H(+)
- SerC, Phosphoserine aminotransferase (COG1932; EC 2.6.1.52): X907_RS13160 (WP_127568738.1, 383 aa)
  (1) O-phospho-L-serine + 2-oxoglutarate = 3-phosphooxypyruvate + L-glutamate. (2) 4-(phosphooxy)-L-threonine + 2-oxoglutarate = (R)-3-hydroxy-2-oxo-4-phosphooxybutanoate + L-glutamate
- SerB, Phosphoserine phosphatase (COG0560; EC 3.1.3.3): X907_RS12740 (WP_127568590.1, 223 aa)
  (1) O-phospho-L-serine + H2O = L-serine + phosphate. (2) O-phospho-D-serine + H2O = D-serine + phosphate
- GlyA, Glycine/serine hydroxymethyltransferase (COG0112; EC 2.1.2.1): X907_RS08235 (WP_127566956.1, 434 aa)
  (6R)-5,10-methylene-5,6,7,8-tetrahydrofolate + glycine + H2O = (6S)-5,6,7,8-tetrahydrofolate + L-serine
